One subsystem of Oribacterium_sp._NK2B42_[OrispNK2B42_FD]-draft (thh32/MiMiC2), a genome-scale metabolic model of Oribacterium sp. NK2B42: 8 reactions and 5 genes.

- ATP + L-Aspartate <-> ADP + 4-Phospho-L-aspartate in the cytosol. ATP:L-aspartate 4-phosphotransferase (EC 2.7.2.4), no gene assigned.
- Phosphate + NADP + L-Aspartate4-semialdehyde <-> H+ + NADPH + 4-Phospho-L-aspartate in the cytosol. L-Aspartate-4-semialdehyde:NADP+ oxidoreductase (phosphorylating) (EC 1.2.1.11), encoded by scaffold00007_24863_25870.
- Pyruvate + L-Aspartate4-semialdehyde -> H2O + H+ + (2S,4S)-4-Hydroxy-2,3,4,5-tetrahydrodipicolinate in the cytosol. L-Aspartate-4-semialdehyde hydro-lyase (adding pyruvate and cyclizing) (EC 4.3.3.7, 4.2.1.52), encoded by scaffold00009_1209_340.
- H+ + NADH + (2S,4S)-4-Hydroxy-2,3,4,5-tetrahydrodipicolinate -> H2O + NAD + tetrahydrodipicolinate in the cytosol. 2,3,4,5-Tetrahydrodipicolinate:NAD+ oxidoreductase (EC 1.17.1.8, 1.3.1.26), no gene assigned.
- H+ + NADPH + (2S,4S)-4-Hydroxy-2,3,4,5-tetrahydrodipicolinate -> H2O + NADP + tetrahydrodipicolinate in the cytosol. 2,3,4,5-Tetrahydrodipicolinate:NADP+ oxidoreductase (EC 1.17.1.8, 1.3.1.26), no gene assigned.
- H2O + N-acetyl-LL-2,6-diaminopimelate -> Acetate + LL-2,6-Diaminopimelate in the cytosol. N6-Acetyl-LL-2,6-diaminoheptanedioate amidohydrolase (EC 3.5.1.47, 3.1.1.62), encoded by scaffold00036_5986_4838.
- LL-2,6-Diaminopimelate <-> meso-2,6-Diaminopimelate in the cytosol. LL-2,6-Diaminoheptanedioate 2-epimerase (EC 5.1.1.7), encoded by scaffold00005_28187_29014.
- H+ + meso-2,6-Diaminopimelate -> CO2 + L-Lysine in the cytosol. meso-2,6-diaminoheptanedioate carboxy-lyase (L-lysine-forming) (EC 4.1.1.20), encoded by scaffold00005_59932_61152.

Genes: scaffold00005_59932_61152, scaffold00007_24863_25870, scaffold00009_1209_340, scaffold00036_5986_4838, scaffold00005_28187_29014

Subsystem: L-lysine biosynthesis II